Organism: Aquibium oceanicum. Proteins placed by automatic annotation (unreviewed entries).

Other members. Genes: lspA (BSQ44_02315, A0A1L3SLR2), lspA (BSQ44_26155, A0A1L3SZY6)

Pathway: lipoprotein biosynthesis (signal peptide cleavage) (protein modification) in Aquibium oceanicum.
